L-methionine biosynthesis via salvage pathway in Adineta ricciae

Class: Amino-acid biosynthesis. Proteins placed by automatic annotation (unreviewed entries).

Sub-pathway: L-methionine from S-methyl-5-thio-alpha-D-ribose 1-phosphate
Step 1 of 6: S-methyl-5-thioribose-1-phosphate isomerase (EC 5.3.1.23). Genes: XAT740_LOCUS965 (A0A813Q3T6), XAT740_LOCUS1161 (A0A813QCJ8), XAT740_LOCUS10924 (A0A813RRW7), XAT740_LOCUS25934 (A0A814ZQQ2)
  5-(methylsulfanyl)-alpha-D-ribose 1-phosphate = 5-(methylsulfanyl)-D-ribulose 1-phosphate [RHEA:19989]
Step 2 of 6: methylthioribulose 1-phosphate dehydratase (EC 4.2.1.109). Genes: XAT740_LOCUS13147 (A0A814GR28), XAT740_LOCUS18784 (A0A814PQL3)
  5-(methylsulfanyl)-D-ribulose 1-phosphate = 5-methylsulfanyl-2,3-dioxopentyl phosphate + H2O [RHEA:15549]
Step 5 of 6: acireductone dioxygenase (Ni(2+)-requiring) (EC 1.13.11.53); acireductone dioxygenase (Fe(2+)-requiring) (EC 1.13.11.54). Genes: XAT740_LOCUS16634 (A0A814CMA5), XAT740_LOCUS17811 (A0A814NET8)
  1,2-dihydroxy-5-(methylsulfanyl)pent-1-en-3-one + O2 = 3-(methylsulfanyl)propanoate + CO + formate + 2 H(+) [RHEA:14161]
  1,2-dihydroxy-5-(methylsulfanyl)pent-1-en-3-one + O2 = 4-methylsulfanyl-2-oxobutanoate + formate + 2 H(+) [RHEA:24504]
